Organism: Triticum aestivum
Source: MapMan bin assignment (PLAZA 5.0)

Genes assigned to this bin (3):
- LOC123105156 (30S ribosomal protein S9, chloroplastic)
- LOC123113446 (30S ribosomal protein S9, chloroplastic)
- LOC123122964 (30S ribosomal protein S9, chloroplastic)

MapMan bin: Protein biosynthesis > organelle machinery > plastidial ribosome > small ribosomal subunit proteome > component psRPS9
Identifier: 17.7.2.2.9
Parent bin: Protein biosynthesis > organelle machinery > plastidial ribosome > small ribosomal subunit proteome
